Nanomaterial-induced inflammasome activation
Gallus gallus pathway, WikiPathways WP3890
This pathway was inferred from Homo sapiens pathway WP3890.gpml (WP3890_r134328) with a 81.0% conversion rate.
Classified as: innate immune response pathway; xenobiotic metabolic pathway; nanomaterial response pathway; regulatory pathway; macrophage

This is a schematic diagram illustrating putative pathways for NAMP (nanomaterial-associated molecular patters)-induced NLRP3 inflammasome activation. Pathogen-associated molecular patterns (PAMPs) eg. lipopolysaccharides (LPS) are recognized by Toll-like receptors (TLRs) on the cell membrane, which leads to NF-κB activation and upregulation of pro-interleukin (IL)-1β and NLRP3 expression. High aspect radio nanomaterials (i.e. long multiwalled carbon nanotubes) are thought to trigger “frustrated phagocytosis” in macrophages, leading to NADPH oxidase (NOX1) activation, reactive oxygen species (ROS) generation and inflammasome activation. Smaller nanomaterials (i.e. short carbon nanotubes or silver nanoparticles of 28 nm), on the other hand, could be phagocytosed and once inside the cell induce lysosomal damage leading to release of cathepsins which cause mitochondrial damage and ROS production. In both cases, interaction of phagocytes with NAMPs induces an overproduction of ROS which results in assembly of NLRP3, ASC (apoptosis-associated speck-like protein containing a CARD), and pro-caspase-1 into the multimeric inflammasome complex, resulting in activation of caspase-1, and release of mature IL-1β, a key pro-inflammatory mediator.

Steps of the pathway (the order is not curated; it follows the arrows of the diagram):
1. Nanomaterial-associated molecular patterns stimulates NOX1
2. Nanomaterial-associated molecular patterns stimulates Lysosome
3. NOX1 leads to ROS
4. ROS leads to NLRP3:CASP18:ASC complex
5. Lysosome leads to CTSB
6. Lysosome leads to ROS
7. CTSB leads to mitochondria
8. mitochondria leads to ROS
9. PAMPs binds TLR4
10. TLR4 leads to NFKB1
11. NFKB1 leads to NLRP3:CASP18:ASC complex
12. NFKB1 -> IL1B RNA [nucleus] (transcription/translation)
13. IL1B RNA [nucleus] leads to IL1B
14. IL1B is converted to IL1B (catalysed by CASP18)
15. Potassium is converted to Potassium
16. Potassium leads to NLRP3:CASP18:ASC complex
17. CASP18 leads to CASP18

Gene products (7): IL1B, NLRP3, CTSB, NFKB1, TLR4, CASP18, NOX1

Small molecules: ROS (CHEBI:26523), Potassium (HMDB0000586)

Diagram labels: Inflammasome; Nucleus
References:
- Farrera C et al. (2015) It takes two to tango: Understanding the interactions between engineered nanomaterials and the immune system. Eur J Pharm Biopharm. PMID 25770769
- Bhattacharya K et al. (2013) Mechanisms of carbon nanotube-induced toxicity: focus on pulmonary inflammation. Adv Drug Deliv Rev. PMID 23751779